Pyridoxal 5'-phosphate biosynthesis in Streptomyces glebosus

Class: Cofactor biosynthesis. Proteins placed by automatic annotation (unreviewed entries).

Member: pyridoxal 5'-phosphate synthase (glutamine hydrolyzing) (EC 4.3.3.6). Genes: pdxS (Sgleb_62920, A0A640T9A3)
  aldehydo-D-ribose 5-phosphate + D-glyceraldehyde 3-phosphate + L-glutamine = pyridoxal 5'-phosphate + L-glutamate + phosphate + 3 H2O + H(+) [RHEA:31507]
Member: pyridoxal 5'-phosphate synthase (glutamine hydrolyzing) (EC 4.3.3.6); glutaminase (EC 3.5.1.2). Genes: pdxT (Sgleb_62930, A0A640T7K1)
  aldehydo-D-ribose 5-phosphate + D-glyceraldehyde 3-phosphate + L-glutamine = pyridoxal 5'-phosphate + L-glutamate + phosphate + 3 H2O + H(+) [RHEA:31507]
  L-glutamine + H2O = L-glutamate + NH4(+) [RHEA:15889]
